Complex: Predicted complex ANKRD9-CES2
Organism: Homo sapiens
Complex Portal accession: CPX-21172

Components:
- CES2 (Cocaine esterase, UniProt O00748)
- ANKRD9 (Ankyrin repeat domain-containing protein 9, UniProt Q96BM1)

hu.MAP: huMAP3_02642.1
Evidence: machine learning method evidence used in automatic assertion (ECO:0008004)